Organism: Eudyptes filholi. Proteins placed by automatic annotation (unreviewed entries).

Member: [heparan sulfate]-glucosamine N-sulfotransferase (EC 2.8.2.8). Genes: NDST1 (FQV13_0002963, A0A8K0BCF2)
  alpha-D-glucosaminyl-[heparan sulfate](n) + 3'-phosphoadenylyl sulfate = N-sulfo-alpha-D-glucosaminyl-[heparan sulfate](n) + adenosine 3',5'-bisphosphate + 2 H(+) [RHEA:21980]
Member: protein xylosyltransferase (EC 2.4.2.26). Genes: XYLT1 (FQV13_0014220, A0A8K0BAL9), Xylt2 (FQV13_0006684, A0A8K0FP03)
  L-seryl-[protein] + UDP-alpha-D-xylose = 3-O-(beta-D-xylosyl)-L-seryl-[protein] + UDP + H(+) [RHEA:50192]
Other members. Genes: NDST4 (FQV13_0010867, A0A8K0BEV0), NDST2 (FQV13_0000605, A0A8K0FQE6)

Pathway: heparan sulfate biosynthesis (glycan metabolism) in Eudyptes filholi.
